Exchange and demand reactions in Propionicicella superfundia DSM 22317
Subsystem of EMBL GEMs Propionicicella superfundia DSM 22317, a genome-scale metabolic model of Propionicicella superfundia DSM 22317. It holds 130 reactions.

Boundary reactions, extracellular space, both ways: D-Glucose; H2O; H+; 2-Phosphoglycolate; 3 Hydroxyphenylacetic acid; L-alanine-D-glutamate-meso-2,6-diaminoheptanedioate; L-Alanine; Chloride; L-alanine-D-glutamate-meso-2,6-diaminoheptanedioate-D-alanine; 5-Methylthio-D-ribose; L-Arabinose; L Arabinitol; Acetaldehyde; Choline; Phosphate; Riboflavin; Acetyl-cystine-bimane; Adenosine; Inosine; Ammonium; Adenine; Acetamide; L-Malate; D-Alanyl-D-alanine; L-Asparagine; D-Alanine; L-Glutamine; Glycine; L-Serine; L-Threonine; L-Arginine; Cys-Gly; Maltose; Amylose (n=300 repeat units, alpha-1,4-glc); N-Acetyl-D-glucosamine(anhydrous)N-Acetylmuramic acid; D Arabinose; Fe3+; Ornithine; L-Aspartate; Potassium; L-Proline; Beta-Alanine; Bimane; Calcium; Cellulose (n=6 repeating units); Magnesium; Mn2+; Co2+; Zinc; Succinate; Formate; CO2; L-Carnitine; Cytosine; Cu2+; O2; L-Glutamate; Cytidine; Deoxyadenosine; Decanoate (n-C10:0); Dihydroxyacetone; D-Lactate; Deoxyribose; D-Serine; Hexadecenoate (n-C16:1); Fe2+; Enterochelin; Fe-enterobactin; Folate; D-Fructose; Fumarate; Sn-Glycero-3-phosphoethanolamine; D-Galactose; Galactitol; D Gluconate; D-Glucuronate; Beta-1,3/1,4-glucan (Barley, n=6, Glc beta1->3,4 Glc); Beta-1,3/1,4-glucan (Barley, n=4, Glc beta1->3,4 Glc); Glycine betaine; Glycolate; Glycogen (n=1500 repeat units) (glc alpha 1,4/6 glc); Guanosine; Guanine; Hydrogen sulfide; Protoheme; L-Histidine; 4-Hydroxyphenylacetate; Hypoxanthine; Hexanoate (n-C6:0); Lactose; L-Lactate; Laminaribiose; Maltoheptaose; Two linked disacharide pentapeptide murein units (uncrosslinked, middle of chain); Two disacharide linked murein units, pentapeptide crosslinked tetrapeptide (A2pm->D-ala) (middle of chain); Two disacharide linked murein units, pentapeptide corsslinked tripeptide (A2pm->A2pm) (middle of chain); Three linked disacharide pentapeptide murein units (uncrosslinked, middle of chain); Three disacharide linked murein units (pentapeptide crosslinked tetrapeptide (A2pm->D-ala) tetrapeptide corsslinked tetrapeptide (A2pm->D-ala)) (middle of chain); Melibiose; L-Methionine; D-Mannitol; Undecaprenyl-diphospho-N-acetylmuramoyl-(N-acetylglucosamine)-L-ala-D-glu-meso-2,6-diaminopimeloyl-D-ala-D-ala; Undecaprenyl diphosphate; Methanesulfonate; Nicotinamide; Undecaprenyl diphosphate galactose-rhamnose-mannose-abequose-acetyl; Octanoate (n-C8:0); Phenylacetic acid; (R)-Pantothenate; L-Prolinylglycine; Putrescine; Sulfate; Ribitol; D-Ribose; Salmochelin-S4-Fe-III; Salmochelin-S4; D-Sorbitol; Shikimate; Sulfur; L-tartrate; Thiamin; Uracil; Xanthosine; Xylan (4 backbone units, 1 glcur side chain); Xylotriose; D-Xylose; Xylobiose; L-Xylulose.

Boundary reactions, cytosol, leaves the system: 5'-deoxyribose; Siroheme.